One subsystem of EMBL GEMs Pannonibacter phragmitetus 31801, a genome-scale metabolic model of Pannonibacter phragmitetus 31801: 11 reactions and 11 genes.
The model file names no subsystems; reactions are grouped by the subsystem or pathway that their identifiers have in BiGG, VMH, KEGG or MetaCyc, so a group may be only a fragment of its pathway.

reaction | equation | compartment | EC | gene rule | PMID
Glycolaldehyde dehydrogenase | Glycolaldehyde + H2O + NAD+ -> Glycolate + 2 H+ + NADH | cytosol | 1.2.1.21 | WP_058897928.1 or WP_082676200.1 | -
2-amino-4-hydroxy-6-hydroxymethyldihydropteridine diphosphokinase | ATP + 2 Amino 4 hydroxy 6 hydroxymethyl 7 8 dihydropteridine -> AMP + H+ + 2 Amino 4 hydroxy 6 hydroxymethyl 7 8 dihydropteridine diphosphate | cytosol | - | WP_058898552.1 | -
Dihydropteroate synthase | 4-Aminobenzoate + 2 Amino 4 hydroxy 6 hydroxymethyl 7 8 dihydropteridine diphosphate -> Dihydropteroate + Diphosphate | cytosol | 2.5.1.15 | WP_058898551.1 or WP_058898552.1 | -
Methylenetetrahydrofolate dehydrogenase (NADP) | 5,10-Methylenetetrahydrofolate + NADP+ <-> 5,10-Methenyltetrahydrofolate + NADPH | cytosol | 1.5.1.5 | WP_050471191.1 | -
Methenyltetrahydrofolate cyclohydrolase | H2O + 5,10-Methenyltetrahydrofolate <-> 10-Formyltetrahydrofolate + H+ | cytosol | 3.5.4.9 | WP_050471191.1 or WP_058900304.1 | -
Formyltetrahydrofolate deformylase | 10-Formyltetrahydrofolate + H2O -> Formate + H+ + 5,6,7,8-Tetrahydrofolate | cytosol | 3.5.1.10 | WP_058898524.1 or WP_058900130.1 | -
Formate-tetrahydrofolate ligase | ATP + Formate + 5,6,7,8-Tetrahydrofolate -> 10-Formyltetrahydrofolate + ADP + Phosphate | cytosol | 6.3.4.3 | WP_058900304.1 | -
Tetrahydrofolate aminomethyltransferase | H2O + 5,10-Methenyltetrahydrofolate -> 5-Formyltetrahydrofolate + H+ | cytosol | 2.1.2.10 | WP_050471412.1 | -
5 formethyltetrahydrofolate cyclo ligase | 5-Formyltetrahydrofolate + ATP -> ADP + 5,10-Methenyltetrahydrofolate + Phosphate | cytosol | 6.3.3.2 | WP_058898782.1 | -
5,10-methylenetetrahydrofolate reductase (NADH) | 2 H+ + 5,10-Methylenetetrahydrofolate + NADH -> 5-Methyltetrahydrofolate + NAD+ | cytosol | 1.5.1.20 | WP_058899326.1 | -
5,10-methylenetetrahydrofolate reductase (NADH) | H+ + 5,10-Methylenetetrahydrofolate + NADH -> 5-Methyltetrahydrofolate + NAD+ | cytosol | 1.5.1.20 | WP_058899326.1 | -

Genes: WP_058898551.1, WP_058898552.1, WP_058898782.1, WP_058898524.1, WP_058900130.1, WP_058900304.1, WP_058897928.1, WP_082676200.1, WP_050471191.1, WP_058899326.1, WP_050471412.1

Subsystem: Folate Metabolism